MapMan bin: RNA processing > pre-mRNA splicing > spliceosome-associated non-snRNP factor activities > SMU splicing factor complex > component SMU2
Species: Tarenaya hassleriana
Database: MapMan bin assignment (PLAZA 5.0)
Identifier: 16.2.6.10.2
Parent bin: RNA processing > pre-mRNA splicing > spliceosome-associated non-snRNP factor activities > SMU splicing factor complex

Genes assigned to this bin (1):
- THA.LOC104819454
